Pyrimidine metabolism in Aspergillus oryzae
Subsystem of pAo (panAsp-GEM), a genome-scale metabolic model of Aspergillus oryzae. It holds 28 reactions and 25 genes.

1. Dihydroorotate oxidase, EC 1.3.3.1
   (S)-dihydroorotate + oxygen <=> hydrogen peroxide + orotate  (mitochondrion)
   Genes: cluster_2259

2. Orotate phosphoribosyltransferase, EC 2.4.2.10
   orotate + 5-phospho-alpha-D-ribose 1-diphosphate <=> orotidine 5'-phosphate + diphosphate  (cytoplasm)
   Genes: cluster_15119

3. Orotidine 5-phosphate decarboxylase, EC 4.1.1.23
   orotidine 5'-phosphate => CO2 + UMP  (cytoplasm)
   Genes: cluster_1052

4. Uridylate kinase, EC 2.7.4.14, 2.7.4.22
   ATP + UMP <=> ADP + UDP  (cytoplasm)
   Genes: cluster_15353

5. Uridine kinase, EC 2.7.1.48
   GTP + uridine <=> GDP + UMP  (cytoplasm)
   Genes: cluster_1599

6. Uracil phosphoribosyltransferase, EC 3.5.4.1
   cytosine + H2O => NH3 + uracil  (cytoplasm)
   Genes: cluster_15288 or cluster_18071

7. Uracil phosphoribosyltransferase, EC 2.4.2.9
   5-phospho-alpha-D-ribose 1-diphosphate + uracil => diphosphate + UMP  (cytoplasm)
   Genes: cluster_15288 or cluster_15698

8. Thymidine phosphorylase, EC 2.4.2.4
   deoxyuridine + phosphate <=> 2-deoxyribose 1-phosphate + uracil  (cytoplasm)

9. Pseudouridylate synthase, EC 4.2.1.70
   D-ribose 5-phosphate + uracil <=> pseudouridine 5'-phosphate + H2O  (cytoplasm)
   Genes: cluster_10363 or cluster_3701 or cluster_5492

10. Thymidine phosphorylase, EC 2.4.2.4
   thymidine + phosphate <=> 2-deoxyribose 1-phosphate + thymine  (cytoplasm)

11. Uridine kinase, EC 2.7.1.48
   cytidine + GTP => CMP + GDP  (cytoplasm)
   Genes: cluster_1599

12. Cytidine deaminase, EC 3.5.4.5
   cytidine + H2O => NH3 + uridine  (cytoplasm)
   Genes: cluster_18672

13. Uridine kinase, EC 2.7.1.48
   ATP + uridine => ADP + UMP  (cytoplasm)
   Genes: cluster_1599

14. Uridine nucleosidase, EC 3.2.2.3
   H2O + uridine => D-ribose + uracil  (cytoplasm)
   Genes: cluster_11141

15. Cytidine deaminase, EC 3.5.4.5
   deoxycytidine + H2O => deoxyuridine + NH3  (cytoplasm)
   Genes: cluster_18672

16. Thioredoxin reductase, EC 1.8.1.9
   NADPH + thioredoxin disulfide => thioredoxin dithiol + NADP(+)  (cytoplasm)
   Genes: cluster_519

17. Thioredoxin reductase, EC 1.8.1.9
   NADPH + thioredoxin disulfide => NADP(+) + thioredoxin dithiol  (mitochondrion)
   Genes: cluster_519

18. dUTPase, EC 3.6.1.19, 3.6.1.23
   dUTP + H2O => dUMP + diphosphate  (cytoplasm)
   Genes: cluster_15099 or cluster_6091

19. Thymidylate synthase, EC 2.1.1.45
   dUMP + 5,10-methylenetetrahydrofolate => dihydrofolate + dTMP  (cytoplasm)
   Genes: cluster_5552

20. CTP synthase, EC 6.3.4.2
   ATP + L-glutamine + UTP + H2O => ADP + CTP + L-glutamate + phosphate  (cytoplasm)
   Genes: cluster_6019

21. CTP synthase, EC 6.3.4.2
   ATP + NH3 + UTP => ADP + CTP + phosphate  (cytoplasm)
   Genes: cluster_6019

22. Deoxycytidylate deaminase, EC 3.5.4.12
   dCMP + H2O => dUMP + NH3  (cytoplasm)
   Genes: cluster_11549 or cluster_14229

23. Carbamoyl-phosphate synthase (glutamine-hydrolysing), EC 6.3.5.5
   2 ATP + CO2 + L-glutamine + 2 H2O => 2 ADP + carbamoyl phosphate + L-glutamate + phosphate  (cytoplasm)
   Genes: cluster_98

24. Aspartate-carbamoyltransferase, EC 2.1.3.2
   L-aspartate + carbamoyl phosphate => N-carbamoyl-L-aspartate + phosphate  (cytoplasm)
   Genes: cluster_632 and cluster_98

25. Dihydroorotase, EC 3.5.2.3
   N-carbamoyl-L-aspartate <=> (S)-dihydroorotate + H2O  (cytoplasm)
   Genes: cluster_11346

26. Carbamoyl-phosphate synthase (glutamine-hydrolysing), EC 6.3.5.5
   2 ATP + CO2 + L-glutamine + 2 H2O => 2 ADP + carbamoyl phosphate + L-glutamate + phosphate  (mitochondrion)
   Genes: cluster_5890 and cluster_632 and cluster_9403

27. Inosine triphosphate pyrophosphatase, EC 3.6.1.19
   H2O + UTP => diphosphate + UMP  (cytoplasm)
   Genes: cluster_6091

28. Queuine tRNA-ribosyltransferase, EC 2.1.1.45
   dUMP + 5,10-methylenetetrahydrofolate => dihydrofolate + dTMP  (mitochondrion)
   Genes: cluster_5552

Genes: cluster_632, cluster_98, cluster_11346, cluster_2259, cluster_15119, cluster_1052, cluster_15353, cluster_15288, cluster_15698, cluster_18071, cluster_1599, cluster_18672, cluster_519, cluster_15099, cluster_6091, cluster_5552, cluster_6019, cluster_10363, cluster_3701, cluster_5492, cluster_11549, cluster_14229, cluster_11141, cluster_5890, cluster_9403